Carbohydrate metabolism > plastidial glycolysis > fructose-1,6-bisphosphate aldolase
Salvia bowleyana, MapMan bin assignment (PLAZA 5.0)

Identifier: 3.12.2
Parent bin: Carbohydrate metabolism > plastidial glycolysis

Genes assigned to this bin (2):
- SalBow8G0690
- SalBow8G5275
